Aromatic Compounds Degradation, B Ketoadipate pathway in Tropicibacter litoreus R37 CECT 7639
Subsystem of EMBL GEMs Tropicibacter litoreus R37 CECT 7639, a genome-scale metabolic model of Tropicibacter litoreus R37 CECT 7639. It holds 10 reactions and 10 genes.
The model file names no subsystems; reactions are grouped by the subsystem or pathway that their identifiers have in BiGG, VMH, KEGG or MetaCyc, so a group may be only a fragment of its pathway.

1. 4 hydroxybenzoate NADPHoxygen oxidoreductase  3 hydroxylating (4HBHYOX), EC 1.14.13.33
   4-Hydroxybenzoate + H+ + Nicotinamide adenine dinucleotide phosphate - reduced + O2 → H2O + Nicotinamide adenine dinucleotide phosphate + 3,4-Dihydroxybenzoate  (cytosol)
   Genes: WP_085797874.1

2. Protocatechuate 3 4 dioxygenase (PCADYOX), EC 1.13.11.3
   O2 + 3,4-Dihydroxybenzoate → 2 H+ + Cis,cis-Butadiene-1,2,4-tricarboxylate  (cytosol)
   Genes: WP_085797574.1 and WP_085797575.1

3. MUCCY kt (MUCCY_kt), EC 5.5.1.2
   H+ + Cis,cis-Butadiene-1,2,4-tricarboxylate → 4-Carboxymuconolactone  (cytosol)
   Genes: WP_085794457.1

4. 4CMLCL kt (4CMLCL_kt), EC 4.1.1.44
   H+ + 4-Carboxymuconolactone → CO2 + 5-Oxo-4,5-dihydrofuran-2-acetate  (cytosol)
   Genes: WP_085797576.1

5. 3-oxoadipate enol-lactone hydrolase (OXOAEL), EC 3.1.1.24
   H2O + 5-Oxo-4,5-dihydrofuran-2-acetate → H+ + 3-Oxoadipate  (cytosol)
   Genes: WP_085794459.1

6. Coniferyl alcohol dehydrogenase (COALCDH)
   Nicotinamide adenine dinucleotide + Coniferol → H+ + Nicotinamide adenine dinucleotide - reduced + Coniferyl aldehyde  (cytosol)

7. Coniferyl aldehyde dehydrogenase (COALDDH), EC 1.2.1.68
   H2O + Nicotinamide adenine dinucleotide + Coniferyl aldehyde → 2 H+ + Nicotinamide adenine dinucleotide - reduced + Ferulate  (cytosol)
   Genes: WP_085794585.1

8. Feruloyl coenzyme A synthetase  AMP forming (FERULCOAS), EC 6.2.1.34
   ATP + Coenzyme A + Ferulate → AMP + Diphosphate + Feruloyl-CoA  (cytosol)
   Genes: WP_085794538.1

9. Enoyl coa hydratasealdolase (FCOAHA), EC 4.1.2.41
   H2O + Feruloyl-CoA → Acetyl-CoA + Vanillin  (cytosol)

10. Vanillateoxygen oxidoreductase  demethylating (VNTDM), EC 1.14.13.82
   H+ + Nicotinamide adenine dinucleotide - reduced + O2 + Vanillate → Formaldehyde + H2O + Nicotinamide adenine dinucleotide + 3,4-Dihydroxybenzoate  (cytosol)
   Genes: WP_085796883.1 and WP_085797875.1